MapMan bin: Secondary metabolism > phenolics > flavonoid biosynthesis > flavones
Species: Brassica rapa
Database: MapMan bin assignment (PLAZA 5.0)
Identifier: 9.2.2.4
Parent bin: Secondary metabolism > phenolics > flavonoid biosynthesis
Child terms with annotated genes: Secondary metabolism > phenolics > flavonoid biosynthesis > flavones > type-I flavone synthase (2)

Secondary metabolism > phenolics > flavonoid biosynthesis > flavones > type-I flavone synthase (2):
BraA06t26459Z BraA02t08991Z
